Organism: Aspergillus carbonarius ITEM 5010. Proteins placed by automatic annotation (unreviewed entries).

Sub-pathway: 5-aminolevulinate from glycine
Step 1 of 1: 5-aminolevulinate synthase (EC 2.3.1.37). Genes: ASPCADRAFT_210621 (A0A1R3RCK3)
  succinyl-CoA + glycine + H(+) = 5-aminolevulinate + CO2 + CoA [RHEA:12921]

Sub-pathway: coproporphyrinogen-III from 5-aminolevulinate
Step 1 of 4: porphobilinogen synthase (EC 4.2.1.24). Genes: ASPCADRAFT_203097 (A0A1R3S3C1)
  2 5-aminolevulinate = porphobilinogen + 2 H2O + H(+) [RHEA:24064]
Step 2 of 4: hydroxymethylbilane synthase (EC 2.5.1.61). Genes: ASPCADRAFT_206288 (A0A1R3RSI2)
  4 porphobilinogen + H2O = hydroxymethylbilane + 4 NH4(+) [RHEA:13185]
Step 4 of 4: uroporphyrinogen decarboxylase (EC 4.1.1.37). Genes: ASPCADRAFT_59264 (A0A1R3R7P9)
  uroporphyrinogen III + 4 H(+) = coproporphyrinogen III + 4 CO2 [RHEA:19865]
Step 4 of 4: uroporphyrinogen decarboxylase (EC 4.1.1.37). Genes: ASPCADRAFT_206114 (A0A1R3RS49)
  uroporphyrinogen III + 4 H(+) = coproporphyrinogen III + 4 CO2 [RHEA:19865]
  uroporphyrinogen I + 4 H(+) = coproporphyrinogen I + 4 CO2 [RHEA:31239]

Sub-pathway: protoporphyrin-IX from protoporphyrinogen-IX
Step 1 of 1: protoporphyrinogen oxidase (EC 1.3.3.4). Genes: ASPCADRAFT_204824 (A0A1R3RXK2)
  protoporphyrinogen IX + 3 O2 = protoporphyrin IX + 3 H2O2 [RHEA:25576]

Not placed at a step:
Other members. Genes: ASPCADRAFT_207594 (A0A1R3RKN1), ASPCADRAFT_169285 (A0A1R3RNY1), ASPCADRAFT_37754 (A0A1R3S188)

Pathway: protoporphyrin-IX biosynthesis (porphyrin-containing compound metabolism) in Aspergillus carbonarius ITEM 5010.
